MapMan bin: Secondary metabolism > phenolics > flavonoid biosynthesis > flavanones
Species: Oryza sativa ssp. japonica
Database: MapMan bin assignment (PLAZA 5.0)
Identifier: 9.2.2.3
Parent bin: Secondary metabolism > phenolics > flavonoid biosynthesis
Child terms with annotated genes: Secondary metabolism > phenolics > flavonoid biosynthesis > flavanones > chalcone isomerase (3)

Secondary metabolism > phenolics > flavonoid biosynthesis > flavanones > chalcone isomerase (3):
- LOC4334588 (chalcone--flavonone isomerase-like)
- LOC4349607 (chalcone isomerase-like protein 2)
- LOC4351321 (chalcone isomerase-like protein 2)
